AGORA2 Streptococcus parauberis KRS 02109: Valine, leucine, and isoleucine metabolism
Organism: Streptococcus parauberis KRS 02109
10 reactions and 14 genes.

- H+ + 2 Pyruvate => (S)-2-Acetolactate + CO2 in the cytosol. acetolactate synthase (EC 2.2.1.6), encoded by WP_003107132.1.
- H+ + Pyruvate + Thiamine diphosphate => CO2 + Hydroxy ethyl Thiamin diphosphate in the cytosol. pyruvatethiamin diphosphate acetaldehydetransferase (EC 2.2.1.6), encoded by SPJ2_RS04355 or WP_003107132.1.
- 3-hydroxy-2-methylpropanoate + NAD+ => 2-methyl-3-oxopropanoate + H+ + NADH in the cytosol. 3 hydroxyisobutyrate dehydrogenase (EC 1.1.1.31), encoded by SPJ2_RS04655 or SPJ2_RS09815 or WP_003107198.1 or SPJ2_RS09800.
- 2-Oxoglutarate + L-isoleucine <=> 3-methyl-2-oxopentanoate + L-glutamate in the cytosol. Isoleucine Transaminase (EC 2.6.1.42), encoded by 1207544.3.788_18.peg.
- 3-methyl-2-oxopentanoate + CoA + NAD+ => 2-methylbutanoyl-CoA(4-) + CO2 + NADH in the cytosol. 2-oxoisovalerate dehydrogenase (acylating; 3-methyl-2-oxopentanoate) (EC 1.2.1.25), no gene assigned.
- 2-Oxoglutarate + L-leucine <=> 4-methyl-2-oxopentanoate + L-glutamate in the cytosol. Leucine Transaminase (EC 2.6.1.42, 2.6.1.6, 2.6.1.67), encoded by 1207544.3.788_18.peg.
- 4-methyl-2-oxopentanoate + CoA + NAD+ <=> CO2 + Isovaleryl-CoA + NADH in the cytosol. 2-oxoisovalerate dehydrogenase (acylating; 4-methyl-2-oxopentaoate) (EC 1.2.1.25), no gene assigned.
- 2-Oxoglutarate + L-valine <=> 3-methyl-2-oxobutanoate + L-glutamate in the cytosol. Valine Transaminase (EC 2.6.1.42, 2.6.1.6), encoded by 1207544.3.788_18.peg.
- 2-methylacetoacetyl-CoA(4-) + CoA => Acetyl-CoA + Propanoyl-CoA in the cytosol. 2-Methylacetyl-CoA thiolase (EC 2.3.1.16), encoded by SPJ2_RS01585 or WP_003107196.1 or WP_003106730.1 or WP_003107922.1 or SPJ2_RS09805 or WP_003106456.1 or SPJ2_RS04650.
- L-erythro-3-Methylmalyl-CoA <=> H2O + H+ + Mesaconyl-CoA in the cytosol. (2R,3S)-2-methylmalyl-CoA hydro-lyase (2-methylfumaryl-CoA-forming), encoded by WP_003107198.1.